Xylan degradation in Cryoendolithus antarcticus

Class: Glycan degradation. Proteins placed by automatic annotation (unreviewed entries).

Member. Genes: B0A48_04577 (A0A1V8TFR2)
  GTP + H2O = GDP + phosphate + H(+) [RHEA:19669]
Other members. Genes: B0A48_17885 (A0A1V8SA99), B0A48_14087 (A0A1V8SMI8), B0A48_13318 (A0A1V8SPI0), B0A48_12544 (A0A1V8SR07), B0A48_13007 (A0A1V8SRF0), B0A48_08038 (A0A1V8T1C1), B0A48_07199 (A0A1V8T8K0), B0A48_06731 (A0A1V8T9B2), B0A48_06999 (A0A1V8TAA2), B0A48_05929 (A0A1V8TCP9), B0A48_04704 (A0A1V8TD51), B0A48_03894 (A0A1V8TGV3), B0A48_04090 (A0A1V8THF2), B0A48_05190 (A0A1V8THS8), B0A48_03214 (A0A1V8TJE1), B0A48_02933 (A0A1V8TM48), B0A48_02100 (A0A1V8TN10), B0A48_01882 (A0A1V8TQJ1), B0A48_01434 (A0A1V8TT30)
